Vitamins and Cofactor Biosynthesis in Agromyces subbeticus DSM 16689
Subsystem of EMBL GEMs Agromyces subbeticus DSM 16689, a genome-scale metabolic model of Agromyces subbeticus DSM 16689. It holds 7 reactions and 5 genes.
The model file names no subsystems; reactions are grouped by the subsystem or pathway that their identifiers have in BiGG, VMH, KEGG or MetaCyc, so a group may be only a fragment of its pathway.

1. Acyl Carrier Protein Synthase (ACPS), EC 3.6.1.-
   CoA + H2O → 2 H+ + Pantetheine 4'-phosphate + Adenosine 3',5'-bisphosphate  (cytosol)
   Genes: WP_026482147.1

2. Hydroxymethylpyrimidine kinase (CTP) (HMPK2)
   4-Amino-5-hydroxymethyl-2-methylpyrimidine + CTP → 4-Amino-2-methyl-5-phosphomethylpyrimidine + CDP + H+  (cytosol)
   Genes: WP_022894659.1

3. Hydroxymethylpyrimidine kinase (UTP) (HMPK3)
   4-Amino-5-hydroxymethyl-2-methylpyrimidine + UTP → 4-Amino-2-methyl-5-phosphomethylpyrimidine + H+ + UDP  (cytosol)
   Genes: WP_022894659.1

4. Hydroxymethylpyrimidine kinase (GTP) (HMPK4)
   4-Amino-5-hydroxymethyl-2-methylpyrimidine + GTP → 4-Amino-2-methyl-5-phosphomethylpyrimidine + GDP + H+  (cytosol)
   Genes: WP_022894659.1

5. 2C-methyl-D-erythritol 2,4 cyclodiphosphate dehydratase (MECDPDH4)
   2-C-methyl-D-erythritol 2,4-cyclodiphosphate + H+ + Ferredoxin (reduced form 4:2) → 1-hydroxy-2-methyl-2-(E)-butenyl 4-diphosphate + H2O + Ferredoxin (oxidized form 4:2)  (cytosol)
   Genes: WP_026482186.1

6. Phosphopantothenate-cysteine ligase (PPNCL), EC 6.3.2.5
   D-4'-Phosphopantothenate + CTP + L-Cysteine → N-((R)-4-Phosphopantothenoyl)-L-cysteine + CDP + H+ + Phosphate  (cytosol)
   Genes: WP_022891988.1

7. Protoporphyrinogen oxidase (anaerobic, FAD) (PPPGO4)
   3 FAD + Protoporphyrinogen IX → 3 FADH2 + Protoporphyrin  (cytosol)
   Genes: WP_022892202.1